UMP biosynthesis via salvage pathway in Sarcoptes scabiei

Class: Pyrimidine metabolism. Proteins placed by automatic annotation (unreviewed entries).

Sub-pathway: UMP from uridine
Step 1 of 1: uridine/cytidine kinase (EC 2.7.1.48). Genes: SSS_1403 (A0A834R7I0), SSS_2800 (A0A834VGE0)
  uridine + ATP = UMP + ADP + H(+) [RHEA:16825]
  cytidine + ATP = CMP + ADP + H(+) [RHEA:24674]
